# Photosynthesis > calvin cycle > phosphoribulokinase

Organism: Triticum aestivum
Source: MapMan bin assignment (PLAZA 5.0)

Genes assigned to this bin (3):
- LOC123128079 (phosphoribulokinase, chloroplastic-like)
- LOC123137868 (phosphoribulokinase, chloroplastic-like)
- LOC543283 (phosphoribulokinase, chloroplastic-like)

Identifier: 1.2.11
Parent bin: Photosynthesis > calvin cycle
